Lelliottia_amnigena_S22_bc22_testmultiplegenomes (TheMEMOLab/SalmonMicrobialGenomeAtlas_SMGA): Nucleotide sugar metabolism
Organism: Lelliottia amnigena
3 reactions and 3 genes.

1. Glucose-1-Phosphate Thymidylyltransferase (G1PTT), EC 2.7.7.24
   dTTP + D-Glucose 1-phosphate + H+ -> dTDP-glucose(2-) + Diphosphate  (cytosol)
   Genes: Lelliottia_amnigena_S22_bc22__testmultiplegenomes.RAST.CDS.4102

2. DTDPglucose 4, 6-Dehydratase (TDPGDH), EC 4.2.1.46
   dTDP-glucose(2-) -> dTDP-4-dehydro-6-deoxy-alpha-D-glucose(2-) + H2O  (cytosol)
   Genes: Lelliottia_amnigena_S22_bc22__testmultiplegenomes.RAST.CDS.4100

3. UDP-4-amino-4-deoxy-L-arabinose--oxoglutarate aminotransferase (OGLUAT)
   L-glutamate + UDP-4-ketopentose <-> 2-Oxoglutarate + UDP-4-amino-4-deoxy-L-arabinose  (cytosol)
   Genes: Lelliottia_amnigena_S22_bc22__testmultiplegenomes.RAST.CDS.4806